A KEGG organism pathway
Organism: Dactylosporangium fulvum (Prokaryotes > Bacteria > Actinomycetota > Dactylosporangium)
Derived from the reference map by orthology, which does not show that the pathway is active here.

Reaction sequence 1 (genes listed for only part of it):
1. GTP => Formamidopyrimidine nucleoside triphosphate. GTP + H2O <=> Formamidopyrimidine nucleoside triphosphate (R00428, EC 3.5.4.16). Catalysed by GTP cyclohydrolase IA: folE (Dfulv_03605), folE (Dfulv_15360).
2. Formamidopyrimidine nucleoside triphosphate => 2,5-Diaminopyrimidine nucleoside triphosphate. Formamidopyrimidine nucleoside triphosphate + H2O <=> 2,5-Diaminopyrimidine nucleoside triphosphate + Formate (R05046, EC 3.5.4.16). Catalysed by GTP cyclohydrolase IA: folE.
3. 2,5-Diaminopyrimidine nucleoside triphosphate <=> 2,5-Diamino-6-(5'-triphosphoryl-3',4'-trihydroxy-2'-oxopentyl)-amino-4-oxopyrimidine (R05048, EC 3.5.4.16). Catalysed by GTP cyclohydrolase IA: folE.
4. 2,5-Diamino-6-(5'-triphosphoryl-3',4'-trihydroxy-2'-oxopentyl)-amino-4-oxopyrimidine => 7,8-Dihydroneopterin 3'-triphosphate. 7,8-Dihydroneopterin 3'-triphosphate + H2O <=> 2,5-Diamino-6-(5'-triphosphoryl-3',4'-trihydroxy-2'-oxopentyl)-amino-4-oxopyrimidine (R04639, EC 3.5.4.16). Catalysed by GTP cyclohydrolase IA: folE.
5. 7,8-Dihydroneopterin 3'-triphosphate => Dihydroneopterin phosphate. Reaction R04638. No gene is listed for this step.
6. Dihydroneopterin phosphate => 7,8-Dihydroneopterin. Reaction R04621. No gene is listed for this step.
- Alternative to steps 5-6: 7,8-Dihydroneopterin 3'-triphosphate => 7,8-Dihydroneopterin. 7,8-Dihydroneopterin 3'-triphosphate + 3 H2O <=> 7,8-Dihydroneopterin + 3 Orthophosphate (R04620, EC 3.1.3.1). Catalysed by alkaline phosphatase D: Dfulv_06235.
7. 7,8-Dihydroneopterin => 6-(Hydroxymethyl)-7,8-dihydropterin. 7,8-Dihydroneopterin <=> Glycolaldehyde + 6-(Hydroxymethyl)-7,8-dihydropterin (R03504, EC 4.1.2.25). Catalysed by 7,8-dihydroneopterin aldolase/epimerase/oxygenase: folB (Dfulv_03660).
8. 6-(Hydroxymethyl)-7,8-dihydropterin => 6-Hydroxymethyl-7,8-dihydropterin diphosphate. ATP + 6-(Hydroxymethyl)-7,8-dihydropterin <=> AMP + 6-Hydroxymethyl-7,8-dihydropterin diphosphate (R03503, EC 2.7.6.3). Catalysed by 2-amino-4-hydroxy-6-hydroxymethyldihydropteridine diphosphokinase: folK (Dfulv_03665).
9. From the product of step 7: 6-(Hydroxymethyl)-7,8-dihydropterin => Dihydropteroate. 6-(Hydroxymethyl)-7,8-dihydropterin + 4-Aminobenzoate <=> Dihydropteroate + H2O (R03066, EC 2.5.1.15). Catalysed by dihydropteroate synthase: folP (Dfulv_03655), folP (Dfulv_04370).
10. From the product of step 8: 6-Hydroxymethyl-7,8-dihydropterin diphosphate => Dihydropteroate. 6-Hydroxymethyl-7,8-dihydropterin diphosphate + 4-Aminobenzoate <=> Diphosphate + Dihydropteroate (R03067, EC 2.5.1.15). Catalysed by dihydropteroate synthase: folP.
11. Dihydropteroate => Dihydrofolate. ATP + Dihydropteroate + L-Glutamate <=> ADP + Orthophosphate + Dihydrofolate (R02237, EC 6.3.2.12, 6.3.2.17). Catalysed by dihydrofolate synthase / folylpolyglutamate synthase: Dfulv_42225.
12. Dihydrofolate <=> Tetrahydrofolate. Reaction R00936 or R00939. No gene is listed for this step.

Further reactions:
- GTP => 2,5-Diamino-6-(5-phospho-D-ribosylamino)pyrimidin-4(3H)-one. GTP + 4 H2O <=> Formate + 2,5-Diamino-6-(5-phospho-D-ribosylamino)pyrimidin-4(3H)-one + 2 Orthophosphate (R00425, EC 3.5.4.25). Catalysed by 3,4-dihydroxy 2-butanone 4-phosphate synthase / GTP cyclohydrolase II: Dfulv_34490, Dfulv_36835.
- GTP => (8S)-3',8-Cyclo-7,8-dihydroguanosine 5'-triphosphate. GTP + S-Adenosyl-L-methionine + Reduced acceptor <=> (8S)-3',8-Cyclo-7,8-dihydroguanosine 5'-triphosphate + 5'-Deoxyadenosine + L-Methionine + Acceptor (R09394, EC 4.1.99.22). Catalysed by GTP 3',8-cyclase: moaA (Dfulv_48070).
- (8S)-3',8-Cyclo-7,8-dihydroguanosine 5'-triphosphate => Precursor Z. (8S)-3',8-Cyclo-7,8-dihydroguanosine 5'-triphosphate + H2O <=> Precursor Z + Diphosphate (R11372, EC 4.6.1.17). Catalysed by cyclic pyranopterin monophosphate synthase: moaC (Dfulv_48150).
- Adenylated molybdopterin => Molybdoenzyme molybdenum cofactor. Adenylated molybdopterin + Molybdate <=> Molybdoenzyme molybdenum cofactor + AMP + H2O (R09735, EC 2.10.1.1). Catalysed by molybdopterin molybdotransferase: Dfulv_31100, Dfulv_48135, Dfulv_04690, Dfulv_16240.
- 7,8-Dihydroneopterin => 7,8-Dihydroxanthopterin. 7,8-Dihydroneopterin + Oxygen <=> 7,8-Dihydroxanthopterin + Formate + Glycolaldehyde (R11037, EC 1.13.11.81). Catalysed by 7,8-dihydroneopterin aldolase/epimerase/oxygenase: folB.
- 7,8-Dihydroneopterin <=> 7,8-Dihydromonapterin (R11073, EC 5.1.99.8). Catalysed by 7,8-dihydroneopterin aldolase/epimerase/oxygenase: folB.
- Tetrahydrofolate <=> THF-L-glutamate. ATP + Tetrahydrofolate + L-Glutamate <=> ADP + Orthophosphate + THF-L-glutamate (R00942, EC 6.3.2.17). Catalysed by dihydrofolate synthase / folylpolyglutamate synthase: Dfulv_42225.
- 4a-Hydroxytetrahydrobiopterin => Dihydrobiopterin. 4a-Hydroxytetrahydrobiopterin <=> Dihydrobiopterin + H2O (R04734, EC 4.2.1.96). Catalysed by 4a-hydroxytetrahydrobiopterin dehydratase: Dfulv_29955, Dfulv_05535.
- Chorismate => 4-Amino-4-deoxychorismate. Chorismate + L-Glutamine <=> 4-Amino-4-deoxychorismate + L-Glutamate (R01716, EC 2.6.1.85). Catalysed by para-aminobenzoate synthetase component II: Dfulv_00380.
- THF-polyglutamate <=> THF-polyglutamate. ATP + THF-polyglutamate(n) + L-Glutamate <=> ADP + Orthophosphate + THF-polyglutamate(n+1) (R04241, EC 6.3.2.17). Catalysed by dihydrofolate synthase / folylpolyglutamate synthase: Dfulv_42225.

Compounds on the reference map, across all species:
GTP; Tetrahydrofolate; 5-Phospho-alpha-D-ribose 1-diphosphate; 4-Hydroxybenzoate; Chorismate; Glycolaldehyde; Dihydrobiopterin; Tetrahydrobiopterin; Dihydrofolate; Folate; 4-Aminobenzoate; Sepiapterin; Dihydropteroate; 5,6,7,8-Tetrahydromethanopterin; 6-(Hydroxymethyl)-7,8-dihydropterin; 2,5-Diamino-6-(5-phospho-D-ribosylamino)pyrimidin-4(3H)-one; Pyrimidodiazepine; 7,8-Dihydrobiopterin; THF-polyglutamate; 6-Pyruvoyltetrahydropterin; 6-Lactoyl-5,6,7,8-tetrahydropterin; 6-Hydroxymethyl-7,8-dihydropterin diphosphate; 7,8-Dihydroneopterin; 7,8-Dihydroneopterin 3'-triphosphate; Formamidopyrimidine nucleoside triphosphate; 2,5-Diaminopyrimidine nucleoside triphosphate; Molybdopterin; Dihydroneopterin phosphate; Neopterin; 7,8-Dihydromethanopterin; 2,5-Diamino-6-(5'-triphosphoryl-3',4'-trihydroxy-2'-oxopentyl)-amino-4-oxopyrimidine; Biopterin; THF-L-glutamate; 4-Amino-4-deoxychorismate; 4a-Hydroxytetrahydrobiopterin; 7-Cyano-7-carbaguanine; 7-Aminomethyl-7-carbaguanine; Molybdoenzyme molybdenum cofactor; Precursor Z; Tetrahydrosarcinapterin; Adenylated molybdopterin; Guanylyl molybdenum cofactor; 6-Carboxy-5,6,7,8-tetrahydropterin; 7-Carboxy-7-carbaguanine; L-threo-Tetrahydrobiopterin; 4-(beta-D-Ribofuranosyl)aniline 5'-phosphate; N-[(7,8-Dihydropterin-6-yl)methyl]-4-(beta-D-ribofuranosyl)aniline 5'-phosphate; 7,8-Dihydroneopterin 2'-phosphate; 7,8-Dihydroneopterin 2',3'-cyclic phosphate; 5,6,7,8-Tetrahydromonapterin; 7,8-Dihydromonapterin; 7,8-Dihydroxanthopterin; 7,8-Dihydromonapterin 3'-triphosphate; 4-(beta-D-Ribofuranosyl)phenol 5'-phosphate; (8S)-3',8-Cyclo-7,8-dihydroguanosine 5'-triphosphate; Cytidylyl molybdenum cofactor; Thio-molybdenum cofactor; 6-(1'-Hydroxy-2'-oxopropyl)-tetrahydropterin

This pathway is Folate biosynthesis - Dactylosporangium fulvum.
KEGG pathway dfu00790
Class: Metabolism > Metabolism of cofactors and vitamins

Related pathways:
- Purine metabolism; Benzoate degradation; Phenylalanine, tyrosine and tryptophan biosynthesis; One carbon pool by folate; Methane metabolism
